Pathway: D-Amino acid metabolism - Streptomyces niveus
KEGG pathway snw00470
Organism: Streptomyces niveus (Prokaryotes > Bacteria > Actinomycetota > Streptomyces)
The steps and any description are KEGG's general ones. This genome's genes are matched to them by orthology.
Class: Metabolism > Metabolism of other amino acids

Reactions
* cis-4-Hydroxy-D-proline => 1-Pyrroline-4-hydroxy-2-carboxylate. cis-4-Hydroxy-D-proline + Acceptor <=> 1-Pyrroline-4-hydroxy-2-carboxylate + Reduced acceptor (R11428, EC 1.5.99.-). Catalysed by D-hydroxyproline dehydrogenase subunit beta: BBN63_04190; D-hydroxyproline dehydrogenase subunit alpha: BBN63_04200.
* 1-Pyrroline-4-hydroxy-2-carboxylate => 2,5-Dioxopentanoate. 1-Pyrroline-4-hydroxy-2-carboxylate + H2O <=> 2,5-Dioxopentanoate + Ammonia (R02280, EC 3.5.4.22). Catalysed by 1-pyrroline-4-hydroxy-2-carboxylate deaminase: BBN63_04205.
* cis-4-Hydroxy-D-proline => 1-Pyrroline-4-hydroxy-2-carboxylate. cis-4-Hydroxy-D-proline + Oxygen <=> 1-Pyrroline-4-hydroxy-2-carboxylate + Hydrogen peroxide (R04221, EC 1.4.3.3). Catalysed by D-amino-acid oxidase: BBN63_04550.
* D-Arginine => D-Ornithine. D-Arginine + H2O <=> D-Ornithine + Urea (R02458, EC 3.5.3.10). Catalysed by guanidinobutyrase / D-arginase: BBN63_22885.
* D-Ornithine => 5-Amino-2-oxopentanoic acid. D-Ornithine + H2O + Oxygen <=> 5-Amino-2-oxopentanoic acid + Ammonia + Hydrogen peroxide (R02457, EC 1.4.3.3). Catalysed by D-amino-acid oxidase: BBN63_04550.
* D-Arginine => 5-Guanidino-2-oxopentanoate. D-Arginine + H2O + Oxygen <=> 5-Guanidino-2-oxopentanoate + Ammonia + Hydrogen peroxide (R02923, EC 1.4.3.3). Catalysed by D-amino-acid oxidase: BBN63_04550.
* L-Alanine <=> D-Alanine (R00401, EC 5.1.1.1). Catalysed by alanine racemase: BBN63_12705.
* D-Glutamine => D-Glutamate. D-Glutamine + H2O <=> D-Glutamate + Ammonia (R01579, EC 3.5.1.2). Catalysed by glutaminase: BBN63_03295; phosphoribosylformylglycinamidine synthase subunit PurQ / glutaminase: BBN63_17930.
* D-Glutamate => UDP-N-acetylmuramoyl-L-alanyl-D-glutamate. ATP + UDP-N-acetylmuramoyl-L-alanine + D-Glutamate <=> ADP + Orthophosphate + UDP-N-acetylmuramoyl-L-alanyl-D-glutamate (R02783, EC 6.3.2.9). Catalysed by UDP-N-acetylmuramoylalanine--D-glutamate ligase: murD (BBN63_26160).
* L-Glutamate <=> D-Glutamate (R00260, EC 5.1.1.3). Catalysed by glutamate racemase: BBN63_31490.
* L-Proline <=> D-Proline (R01255, EC 5.1.1.4). Catalysed by proline racemase: BBN63_04210.
* D-Proline => 1-Pyrroline-2-carboxylate. D-Proline + Oxygen <=> 1-Pyrroline-2-carboxylate + Hydrogen peroxide (R02894, EC 1.4.3.3). Catalysed by D-amino-acid oxidase: BBN63_04550.
* LL-2,6-Diaminoheptanedioate <=> meso-2,6-Diaminoheptanedioate (R02735, EC 5.1.1.7). Catalysed by diaminopimelate epimerase: BBN63_07925.
* meso-2,6-Diaminoheptanedioate => L-Lysine. meso-2,6-Diaminoheptanedioate <=> L-Lysine + CO2 (R00451, EC 4.1.1.20). Catalysed by diaminopimelate decarboxylase: BBN63_01180, BBN63_06800, BBN63_10100, BBN63_21315.

Other genes on the map
* BBN63_08870: D-alanine--D-alanine ligase
